# Novobiocin biosynthesis - Mycolicibacterium chubuense
KEGG pathway mcb00401
Organism: Mycolicibacterium chubuense (Prokaryotes > Bacteria > Actinomycetota > Mycolicibacterium)
The steps and any description are KEGG's general ones. This genome's genes are matched to them by orthology.
Class: Metabolism > Biosynthesis of other secondary metabolites

[Reactions]
L-Tyrosine <=> 3-(4-Hydroxyphenyl)pyruvate. L-Tyrosine + 2-Oxoglutarate <=> 3-(4-Hydroxyphenyl)pyruvate + L-Glutamate (R00734, EC 2.6.1.9). Catalysed by histidinol-phosphate aminotransferase: Mycch_0981, Mycch_2527, Mycch_4959.
Prephenate => 3-(4-Hydroxyphenyl)pyruvate. Prephenate + NAD+ <=> 3-(4-Hydroxyphenyl)pyruvate + CO2 + NADH + H+ (R01728, EC 1.3.1.12). Catalysed by prephenate dehydrogenase: Mycch_4933.
